TRNA-queuosine biosynthesis in Gelidibacter salicanalis

Class: tRNA modification. Proteins placed by automatic annotation (unreviewed entries).

Member: tRNA-guanosine(34) preQ1 transglycosylase (EC 2.4.2.29). Genes: tgt (ES711_15580, A0A5C7ACB9)
  7-aminomethyl-7-carbaguanine + guanosine(34) in tRNA = 7-aminomethyl-7-carbaguanosine(34) in tRNA + guanine [RHEA:24104]
Member: S-adenosylmethionine:tRNA ribosyltransferase-isomerase (EC 2.4.99.17). Genes: queA (ES711_12935, A0A5C7ADE9)
  7-aminomethyl-7-carbaguanosine(34) in tRNA + S-adenosyl-L-methionine = epoxyqueuosine(34) in tRNA + adenine + L-methionine + 2 H(+) [RHEA:32155]
Member: epoxyqueuosine reductase (EC 1.17.99.6). Genes: queG (ES711_12345, A0A5C7AEN2)
  epoxyqueuosine(34) in tRNA + AH2 = queuosine(34) in tRNA + A + H2O [RHEA:32159]
